Organism: Tarenaya hassleriana
Source: MapMan bin assignment (PLAZA 5.0)

Genes assigned to this bin (2):
- THA.LOC104822276
- THA.LOC104808533

MapMan bin: RNA processing > organelle machinery > pre-mRNA splicing > mitochondrial RNA splicing > group-II intron splicing > RNA helicase (PMH)
Identifier: 16.11.4.2.1.4
Parent bin: RNA processing > organelle machinery > pre-mRNA splicing > mitochondrial RNA splicing > group-II intron splicing
